Organism: Zea mays CML247
Source: MaizeGDB_E2P2_CML247 E2P2 pathway table (computationally predicted pathway/genome database)

Reaction steps:
1. (2E,6E)-farnesyl diphosphate + 5 3-methylbut-3-en-1-yl diphosphate => all-trans-octaprenyl diphosphate + 5 diphosphate (EC 2.5.1.90)
   enzyme: all-trans-octaprenyl-diphosphate synthase, encoded by Zm00023ab305660

Genes (1): Zm00023ab305660

Pathway name: octaprenyl diphosphate biosynthesis

Identifier: PWY-5783
Pathway class: All-trans Polyprenyl Diphosphate Biosynthesis
Linked pathways: all-trans-octaprenyl diphosphate -> demethylmenaquinol-8 biosynthesis I; (2E,6E)-farnesyl diphosphate -> trans, trans-farnesyl diphosphate biosynthesis; all-trans-octaprenyl diphosphate -> demethylmenaquinol-8 biosynthesis I -> ubiquinol-8 biosynthesis (early decarboxylation)
Evidence in the reference record: experimental

Summary (from the reference record of this pathway):
In this pathway multiple units of isopentenyl diphosphate (IPP) undergo a series of polymerizations to form a polyisoprenoid chain.

The sequential addition of isoprenyl units to (2E,6E)-farnesyl diphosphate is performed by polyprenyl diphosphate synthase enzymes such as the Escherichia coli enzyme octaprenyl diphosphate synthase.

Additional isoprenoid units are added to a maximal length that is determined by the specific enzyme. Most organisms generate polyprenyl chains of predominantly one length. Once completed, the polyprenyl chain is incorporated into other molecules, such as quinones. The enzyme that attaches the polyprenyl chain to the quinone precursor molecule does not have a preference towards a particular length. Thus, the length of the polyprenyl chain in the mature quinone molecule is determined by the predominant polyprenyl diphosphate synthase enzyme of the organism.

In most organisms there is one type of a predominant quinone, with a specific polyprenyl chain length. However, most organisms also have minor amounts of quinones with a different polyprenyl chain length. Quinones containing chains of 8 prenyl units are found in all kingdoms of life. They are particularly common among the Archaea (in the form of menaquinone-8) and the Enterobacteriaceae. For a review detailing the distribution of polyprenyl chain length in different bacteria, see [PMID 7022156].

In Escherichia coli K-12 the initial addition of two isoprenyl units to form (2E,6E)-farnesyl diphosphate is catalyzed by geranyl diphosphate synthase / farnesyl diphosphate synthase, encoded by ispA. Additional isoprenoid units are added sequentially to a maximal length of 8 units by octaprenyl diphosphate synthase, encoded by ispB.
